CDP-diacylglycerol biosynthesis in Gordonia hirsuta DSM 44140 = NBRC 16056

Class: Phospholipid metabolism. Proteins placed by automatic annotation (unreviewed entries).

Sub-pathway: CDP-diacylglycerol from sn-glycerol 3-phosphate
Step 3 of 3: phosphatidate cytidylyltransferase (EC 2.7.7.41). Genes: cdsA (GOHSU_45_00070, L7LEY9)
  a 1,2-diacyl-sn-glycero-3-phosphate + CTP + H(+) = a CDP-1,2-diacyl-sn-glycerol + diphosphate [RHEA:16229]
